S-adenosyl-L-methionine biosynthesis in Marvinbryantia formatexigens DSM 14469

Class: Amino-acid biosynthesis. Proteins placed by automatic annotation (unreviewed entries).

Sub-pathway: S-adenosyl-L-methionine from L-methionine
Step 1 of 1: methionine adenosyltransferase (EC 2.5.1.6). Genes: metK (BRYFOR_05829, C6LB34)
  L-methionine + ATP + H2O = S-adenosyl-L-methionine + phosphate + diphosphate [RHEA:21080]
